Organism: Zea mays CML69
Source: MaizeGDB_E2P2_CML69 E2P2 pathway table (computationally predicted pathway/genome database)

Reaction steps:
1. ATP + L-methionine + H2O => S-adenosyl-L-methionine + phosphate + diphosphate (EC 2.5.1.6)
   enzyme: methionine adenosyltransferase, encoded by Zm00020ab131740, Zm00020ab262720, Zm00020ab336580, Zm00020ab345170, Zm00020ab359790, Zm00020ab424140
2. S-adenosyl-L-methionine + a demethylated methyl acceptor => S-adenosyl-L-homocysteine + a methylated methyl acceptor + H+ (EC 2.1.1)
   no enzyme is linked to this step in the database
3. S-adenosyl-L-homocysteine + H2O => L-homocysteine + adenosine (EC 3.3.1.1)
   enzyme: adenosylhomocysteinase, encoded by Zm00020ab171860

Genes (7): Zm00020ab131740, Zm00020ab262720, Zm00020ab336580, Zm00020ab345170, Zm00020ab359790, Zm00020ab424140, Zm00020ab171860

This is the pathway L-methionine degradation I (to L-homocysteine)

Identifier: METHIONINE-DEG1-PWY
Pathway class: L-methionine Degradation
Evidence in the reference record: computational

Summary (from the reference record of this pathway):
In the degradation pathway shown here, L-methionine is first metabolized toS-adenosyl-L-methionine (SAM), a compound that mediates most biological methylations. In the second reaction, the S-methyl group is transferred to other acceptors in a transmethylation step. The product, S-adenosyl-L-homocysteine, is then hydrolyzed to L-homocysteine and adenosine. L-homocysteine is a branch point. In rats and humans approximately half of the homocysteine formed is remethylated back to methionine via two salvage pathways, one involving methionine synthase (EC 2.1.1.13), and the other involving betaine-homocysteine S-methyltransferase (EC 2.1.1.5) (see methionine salvage II (mammalia)). The remainder of the homocysteine is degraded further. The first step is the condensation with serine to form L-cystathionine. cystathionine γ-lyase catalyzes cleavage of the C-γ-S bond of L-cystathionine, yielding L-cysteine, 2-oxobutanoate and ammonia in a transsulfuration reaction (see cysteine biosynthesis/homocysteine degradation) [PMID 3309559, 15539209].
